Pathway: Tryptophan metabolism - Marinobacter flavimaris
KEGG pathway mfli00380
Organism: Marinobacter flavimaris (Prokaryotes > Bacteria > other Gammaproteobacteria > Marinobacter)
The steps and any description are KEGG's general ones. This genome's genes are matched to them by orthology.
Only part of this genome's gene assignments is listed here.
Class: Metabolism > Amino acid metabolism

Reactions
- 3-Hydroxyanthranilate => Cinnavalininate. 2 3-Hydroxyanthranilate + 4 Oxygen <=> Cinnavalininate + 2 Superoxide + 2 Hydrogen peroxide + 2 H+ (R02670, EC 1.11.1.21). Catalysed by catalase-peroxidase: katG (ACGK9W_04540).
- (Indol-3-yl)acetamide => Indole-3-acetate. (Indol-3-yl)acetamide + H2O <=> Indole-3-acetate + Ammonia (R03096, EC 3.5.1.4). Catalysed by amidase: ACGK9W_02350, ACGK9W_17680.
- 2-Oxoadipate => Glutaryl-CoA. 2-Oxoadipate + CoA + NAD+ <=> Glutaryl-CoA + CO2 + NADH + H+ (R01933, EC 1.2.1.-). Catalysed by 2-oxoglutarate dehydrogenase E2 component (dihydrolipoamide succinyltransferase): odhB (ACGK9W_05155).
- Crotonoyl-CoA => (S)-3-Hydroxybutanoyl-CoA. (S)-3-Hydroxybutanoyl-CoA <=> Crotonoyl-CoA + H2O (R03026, EC 4.2.1.17). Catalysed by 3-hydroxyacyl-CoA dehydrogenase / enoyl-CoA hydratase / 3-hydroxybutyryl-CoA epimerase / enoyl-CoA isomerase: fadB (ACGK9W_05105).
- (S)-3-Hydroxybutanoyl-CoA => Acetoacetyl-CoA. (S)-3-Hydroxybutanoyl-CoA + NAD+ <=> Acetoacetyl-CoA + NADH + H+ (R01975, EC 1.1.1.35). Catalysed by 3-hydroxyacyl-CoA dehydrogenase / enoyl-CoA hydratase / 3-hydroxybutyryl-CoA epimerase / enoyl-CoA isomerase: fadB.
- Acetoacetyl-CoA => Acetyl-CoA. 2 Acetyl-CoA <=> CoA + Acetoacetyl-CoA (R00238, EC 2.3.1.9). Catalysed by acetyl-CoA C-acetyltransferase: ACGK9W_10005.
